A KEGG organism pathway
Organism: Streptococcus troglodytae (Prokaryotes > Bacteria > Bacilli > Streptococcus)
Derived from the reference map by orthology, which does not show that the pathway is active here.

## Reaction sequence 1
Step 1: L-Glutamine => Carbamoyl phosphate. 2 ATP + L-Glutamine + HCO3- + H2O <=> 2 ADP + Orthophosphate + L-Glutamate + Carbamoyl phosphate (R00575, EC 6.3.5.5). Catalysed by carbamoyl-phosphate synthase large subunit: carB (SRT_12850); carbamoyl-phosphate synthase small subunit: pyrA (SRT_12860).
Step 2: Carbamoyl phosphate => N-Carbamoyl-L-aspartate. Carbamoyl phosphate + L-Aspartate <=> Orthophosphate + N-Carbamoyl-L-aspartate (R01397, EC 2.1.3.2). Catalysed by aspartate carbamoyltransferase catalytic subunit: pyrB (SRT_12870).
Step 3: N-Carbamoyl-L-aspartate <=> (S)-Dihydroorotate. (S)-Dihydroorotate + H2O <=> N-Carbamoyl-L-aspartate (R01993, EC 3.5.2.3). Catalysed by dihydroorotase: pyrC (SRT_08370).
Step 4: (S)-Dihydroorotate <=> Orotate. (S)-Dihydroorotate + Fumarate <=> Orotate + Succinate (R01867, EC 1.3.98.1). Catalysed by dihydroorotate dehydrogenase (fumarate): pyrD (SRT_15260). Alternatively: (S)-Dihydroorotate + NAD+ <=> Orotate + H+ + NADH (R01869, EC 1.3.1.14). Catalysed by dihydroorotate dehydrogenase electron transfer subunit: pyrK (SRT_08290); dihydroorotate dehydrogenase (NAD+) catalytic subunit: pyrDB (SRT_08300).
Step 5: Orotate + 5-Phospho-alpha-D-ribose 1-diphosphate <=> Orotidine 5'-phosphate. Orotidine 5'-phosphate + Diphosphate <=> Orotate + 5-Phospho-alpha-D-ribose 1-diphosphate (R01870, EC 2.4.2.10). Catalysed by orotate phosphoribosyltransferase: pyrE (SRT_08320).
Step 6: Orotidine 5'-phosphate => UMP. Orotidine 5'-phosphate <=> UMP + CO2 (R00965, EC 4.1.1.23). Catalysed by orotidine-5'-phosphate decarboxylase: pyrF (SRT_08310).

## Reaction sequence 2 (genes listed for only part of it)
Step 1: UDP => dUDP. dUDP + Thioredoxin disulfide + H2O <=> Thioredoxin + UDP (R02018, EC 1.17.4.1). Catalysed by ribonucleoside-diphosphate reductase alpha chain: SRT_14560; ribonucleoside-diphosphate reductase beta chain: nrdF (SRT_14580).
Step 2: dUDP <=> dUTP. Reaction R02331. No gene is listed for this step.
Step 3: dUTP => dUMP. dUTP + H2O <=> dUMP + Diphosphate (R02100, EC 3.6.1.23). Catalysed by dUTP diphosphatase: SRT_17820.
Step 4: dUMP => dTMP. dUMP + 5,10-Methylenetetrahydrofolate <=> Dihydrofolate + dTMP (R02101, EC 2.1.1.45). Catalysed by thymidylate synthase: thyA (SRT_11500).
Step 5: dTMP => dTDP. ATP + dTMP <=> ADP + dTDP (R02094, EC 2.7.4.9). Catalysed by dTMP kinase: kthY (SRT_04700).
Step 6: dTDP <=> dTTP. Reaction R02093. No gene is listed for this step.

## Reaction sequence 3 (genes listed for only part of it)
Step 1: UMP <=> UDP. ATP + UMP <=> ADP + UDP (R00158, EC 2.7.4.22). Catalysed by uridylate kinase: pyrH (SRT_05040).
Step 2: UDP <=> UTP. Reaction R00156. No gene is listed for this step.
Step 3: UTP => CTP. ATP + UTP + Ammonia <=> ADP + Orthophosphate + CTP (R00571, EC 6.3.4.2). Catalysed by CTP synthase: pyrG (SRT_01050). Alternatively: ATP + UTP + L-Glutamine + H2O <=> ADP + Orthophosphate + CTP + L-Glutamate (R00573, EC 6.3.4.2). Catalysed by CTP synthase: pyrG.
Step 4: CTP <=> CDP. Reaction R00570. No gene is listed for this step.

## Further reactions
* 3-Oxopropanoate => 3-Hydroxypropanoate. 3-Hydroxypropanoate + NADP+ <=> 3-Oxopropanoate + NADPH + H+ (R09289, EC 1.1.1.-). Catalysed by 3-hydroxy acid dehydrogenase / malonic semialdehyde reductase: SRT_09920.
* Uracil => UMP. UMP + Diphosphate <=> Uracil + 5-Phospho-alpha-D-ribose 1-diphosphate (R00966, EC 2.4.2.9). Catalysed by uracil phosphoribosyltransferase: upp (SRT_04600); pyrimidine operon attenuation protein / uracil phosphoribosyltransferase: pyrR (SRT_12890).
* UMP => Uridine. UMP + H2O <=> Uridine + Orthophosphate (R00963, EC 3.1.3.-). Catalysed by pyrimidine 5'-nucleotidase: SRT_08100.
* Uridine => UMP. ATP + Uridine <=> ADP + UMP (R00964, EC 2.7.1.48). Catalysed by uridine kinase: urk (SRT_07230).
* Uridine => UMP. UTP + Uridine <=> UDP + UMP (R00967). Catalysed by uridine kinase: urk.
* Uridine => UMP. GTP + Uridine <=> GDP + UMP (R00968, EC 2.7.1.48). Catalysed by uridine kinase: urk.
* Uridine => UMP. ITP + Uridine <=> IDP + UMP (R00970). Catalysed by uridine kinase: urk.
* Uridine <=> Uracil. Uridine + Orthophosphate <=> Uracil + alpha-D-Ribose 1-phosphate (R01876, EC 2.4.2.2). Catalysed by pyrimidine-nucleoside phosphorylase: SRT_09150.
* Uridine => UMP. dGTP + Uridine <=> dGDP + UMP (R01880). Catalysed by uridine kinase: urk.
* Uridine => UMP. dTTP + Uridine <=> dTDP + UMP (R02097). Catalysed by uridine kinase: urk.
* Uridine => UMP. dCTP + Uridine <=> dCDP + UMP (R02327). Catalysed by uridine kinase: urk.
* Uridine => UMP. dUTP + Uridine <=> dUDP + UMP (R02332). Catalysed by uridine kinase: urk.
* dUMP => dUDP. ATP + dUMP <=> ADP + dUDP (R02098, EC 2.7.4.9). Catalysed by dTMP kinase: kthY.
* dUMP => Deoxyuridine. dUMP + H2O <=> Deoxyuridine + Orthophosphate (R02102, EC 3.1.3.-). Catalysed by pyrimidine 5'-nucleotidase: SRT_08100.
* Deoxyuridine => dUMP. ATP + Deoxyuridine <=> ADP + dUMP (R02099, EC 2.7.1.21). Catalysed by thymidine kinase: kitH (SRT_09510).
* Deoxyuridine <=> Uracil. Deoxyuridine + Orthophosphate <=> Uracil + 2-Deoxy-D-ribose 1-phosphate (R02484, EC 2.4.2.2). Catalysed by pyrimidine-nucleoside phosphorylase: SRT_09150.
* dTMP => Thymidine. dTMP + H2O <=> Thymidine + Orthophosphate (R01569, EC 3.1.3.-). Catalysed by pyrimidine 5'-nucleotidase: SRT_08100.
* Thymidine => dTMP. ATP + Thymidine <=> ADP + dTMP (R01567, EC 2.7.1.21). Catalysed by thymidine kinase: kitH.
* Thymidine <=> Thymine + 2-Deoxy-D-ribose 1-phosphate. Thymidine + Orthophosphate <=> Thymine + 2-Deoxy-D-ribose 1-phosphate (R01570, EC 2.4.2.2). Catalysed by pyrimidine-nucleoside phosphorylase: SRT_09150.
* UTP => dUTP. UTP + Formate <=> dUTP + CO2 + H2O (R11635, EC 1.1.98.6). Catalysed by ribonucleoside-triphosphate reductase (formate): nrdD (SRT_19990).
* Cytosine <=> Cytidine. Cytidine + Orthophosphate <=> Cytosine + alpha-D-Ribose 1-phosphate (R02296, EC 2.4.2.2). Catalysed by pyrimidine-nucleoside phosphorylase: SRT_09150.
* Cytidine => CMP. ATP + Cytidine <=> ADP + CMP (R00513, EC 2.7.1.48). Catalysed by uridine kinase: urk.
* CMP => Cytidine. CMP + H2O <=> Cytidine + Orthophosphate (R00511, EC 3.1.3.-). Catalysed by pyrimidine 5'-nucleotidase: SRT_08100.
* Cytidine => CMP. UTP + Cytidine <=> UDP + CMP (R00516). Catalysed by uridine kinase: urk.
* CMP <=> CDP. ATP + CMP <=> ADP + CDP (R00512, EC 2.7.4.25). Catalysed by CMP/dCMP kinase: cmk (SRT_14290).
* CDP => dCDP. dCDP + Thioredoxin disulfide + H2O <=> Thioredoxin + CDP (R02024, EC 1.17.4.1). Catalysed by ribonucleoside-diphosphate reductase alpha chain: SRT_14560; ribonucleoside-diphosphate reductase beta chain: nrdF.
* dCMP => dUMP. dCMP + H2O <=> dUMP + Ammonia (R01663, EC 3.5.4.12). Catalysed by dCMP deaminase: comEB (SRT_03060).
* dCMP => Deoxycytidine. dCMP + H2O <=> Deoxycytidine + Orthophosphate (R01664, EC 3.1.3.-). Catalysed by pyrimidine 5'-nucleotidase: SRT_08100.
* dCMP <=> dCDP. ATP + dCMP <=> ADP + dCDP (R01665, EC 2.7.4.25). Catalysed by CMP/dCMP kinase: cmk.
* Deoxycytidine => Deoxyuridine. Deoxycytidine + H2O <=> Deoxyuridine + Ammonia (R02485, EC 3.5.4.5). Catalysed by cytidine deaminase: cdd (SRT_09170).
* Cytidine => CMP. GTP + Cytidine <=> GDP + CMP (R00517, EC 2.7.1.48). Catalysed by uridine kinase: urk.
* Cytidine => CMP. dATP + Cytidine <=> dADP + CMP (R01548). Catalysed by uridine kinase: urk.
* Cytidine => Uridine. Cytidine + H2O <=> Uridine + Ammonia (R01878, EC 3.5.4.5). Catalysed by cytidine deaminase: cdd.
* Cytidine => CMP. dGTP + Cytidine <=> dGDP + CMP (R02091). Catalysed by uridine kinase: urk.
* Cytidine => CMP. dCTP + Cytidine <=> dCDP + CMP (R02371). Catalysed by uridine kinase: urk.
* Cytidine => CMP. dUTP + Cytidine <=> dUDP + CMP (R02372). Catalysed by uridine kinase: urk.
* CTP => dCTP. CTP + Formate <=> dCTP + CO2 + H2O (R11636, EC 1.1.98.6). Catalysed by ribonucleoside-triphosphate reductase (formate): nrdD.

This pathway is Pyrimidine metabolism - Streptococcus troglodytae.
KEGG pathway strg00240
Class: Metabolism > Nucleotide metabolism
